Transferases: transferring phosphorus-containing groups (EC 2.7) in the metabolic network seed_Opt243277_1 of Vibrio cholerae serotype O1 (strain ATCC 39315 / El Tor Inaba N16961)

- ATP:L-glutamate 5-phosphotransferase (rxn00179): ADP + L-glutamyl 5-phosphate <=> ATP + L-glutamate [cytoplasm]. Genes: peg.4065. EC 2.7.2.11
- ATP:(R)-glycerate 3-phosphotransferase (rxn01102): ADP + H(+) + (2R)-3-phosphoglycerate <=> (R)-glycerate + ATP [cytoplasm]. Genes: peg.3629. EC 2.7.1.31
- ATP:L-homoserine O-phosphotransferase (rxn01300): ADP + O-phospho-L-homoserine + H(+) <=> ATP + L-homoserine [cytoplasm]. Genes: peg.2334. EC 2.7.1.39
- ATP:NAD+ 2'-phosphotransferase (rxn00077): ADP + NADP(+) + H(+) <=> NAD(+) + ATP [cytoplasm]. Genes: peg.841. EC 2.7.1.23
- NAD kinase (dTTP) (rxn10060): NAD(+) + dTTP <=> NADP(+) + dTDP + H(+) [cytoplasm]. Genes: peg.841. EC 2.7.1.23
- ATP:dTDP phosphotransferase (rxn01512): ADP + dTTP <=> ATP + dTDP [cytoplasm]. Genes: peg.746. EC 2.7.4.6
- ATP:dUDP phosphotransferase (rxn01678): ADP + dUTP <=> ATP + dUDP [cytoplasm]. Genes: peg.746. EC 2.7.4.6
- ATP:dCDP phosphotransferase (rxn01673): ADP + dCTP <=> ATP + dCDP [cytoplasm]. Genes: peg.746. EC 2.7.4.6
- ATP:dADP phosphotransferase (rxn00839): ADP + dATP <=> ATP + dADP [cytoplasm]. Genes: peg.746. EC 2.7.4.6
- ATP:4-amino-2-methyl-5-phosphomethylpyrimidine phosphotransferase (rxn03108): 4-amino-2-methyl-5-(diphosphooxymethyl)pyrimidine + ADP <=> 4-amino-2-methyl-5-(phosphooxymethyl)pyrimidine + ATP [cytoplasm]. Genes: peg.1282. EC 2.7.4.7
- ATP:pantothenate 4'-phosphotransferase (rxn12510): ADP + H(+) + (R)-4'-phosphopantothenate <=> ATP + (R)-pantothenate [cytoplasm]. Genes: peg.4398. EC 2.7.1.33
- ATP:pyruvate,water phosphotransferase (rxn00147): ATP + pyruvate + H2O => AMP + 2 H(+) + phosphoenolpyruvate + phosphate [cytoplasm]. Genes: peg.4047. EC 2.7.9.2
- ATP:pyruvate 2-O-phosphotransferase (rxn00148): ADP + H(+) + phosphoenolpyruvate <=> ATP + pyruvate [cytoplasm]. Genes: peg.3436 or peg.1983 or peg.480. EC 2.7.1.40
- ATP:shikimate 3-phosphotransferase (rxn01739): ADP + 3-phosphoshikimate + H(+) <=> ATP + shikimate [cytoplasm]. Genes: peg.2598. EC 2.7.1.71
- ATP:2,3,2',3'-tetrakis(3-hydroxytetradecanoyl)-D-glucosaminyl-beta-D-1,6-glucosaminyl-alpha-phosphate 4-O'-phosphotransferase (rxn03181): ADP + H(+) + lipid IVA (E. coli) <=> ATP + lipid A disaccharide (E. coli) [cytoplasm]. Genes: peg.1852. EC 2.7.1.130
- ATP:thymidine 5'-phosphotransferase (rxn01143): ADP + H(+) + dTMP <=> ATP + thymidine [cytoplasm]. Genes: peg.1153. EC 2.7.1.21
- ATP:thiamin-phosphate phosphotransferase (rxn00438): ADP + thiamine diphosphate <=> ATP + thiamine phosphate [cytoplasm]. Genes: peg.2238. EC 2.7.4.16
- ATP:dUMP phosphotransferase (rxn01517): ADP + dUDP <=> ATP + dUMP [cytoplasm]. Genes: peg.2230. EC 2.7.4.9
- ATP:D-fructose 6-phosphotransferase (rxn00547): beta-D-fructose 6-phosphate + ADP + H(+) <=> D-fructose + ATP [cytoplasm]. Genes: peg.3386. EC 2.7.1.1, 2.7.1.4
- diacylglycerol kinase (n-C14:0) (rxn08295): ADP + 1,2-ditetradecanoyl-sn-glycerol 3-phosphate <=> ATP + 1,2 ditetradecanoylglycerol [cytoplasm]. Genes: peg.3442. EC 2.7.1.107
- diacylglycerol kinase (n-C16:0) (rxn08297): ADP + 1,2-dihexadecanoyl-sn-glycerol 3-phosphate <=> ATP + 1,2-dihexadecanoyl-sn-glycerol [cytoplasm]. Genes: peg.3442. EC 2.7.1.107
- diacylglycerol kinase (n-C18:0) (rxn08299): ADP + 1,2-dioctadecanoyl-sn-glycerol 3-phosphate <=> ATP + 1,2-dioctadecanoylglycerol [cytoplasm]. Genes: peg.3442. EC 2.7.1.107
- Phosphatidylglycerol synthase (n-C14:0) (rxn09109): CMP + Phosphatidylglycerophosphate (ditetradecanoyl, n-C14:0) <=> sn-glycerol 3-phosphate + CDP-1,2-ditetradecanoylglycerol [cytoplasm]. Genes: peg.1201 or peg.1910. EC 2.7.8.5
- Phosphatidylglycerol synthase (n-C14:1) (rxn09110): CMP + Phosphatidylglycerophosphate (ditetradec-7-enoyl, n-C14:1) <=> sn-glycerol 3-phosphate + CDP-1,2-ditetradec-7-enoylglycerol [cytoplasm]. Genes: peg.1201 or peg.1910. EC 2.7.8.5
- Phosphatidylglycerol synthase (n-C18:1) (rxn09114): CMP + Phosphatidylglycerophosphate (dioctadec-11-enoyl, n-C18:1) <=> sn-glycerol 3-phosphate + CDP-1,2-dioctadec-11-enoylglycerol [cytoplasm]. Genes: peg.1201 or peg.1910. EC 2.7.8.5
- Phosphatidylserine syntase (n-C12:0) (rxn09205): CDP-1,2-didodecanoylglycerol + L-serine => CMP + phosphatidylserine didodecanoyl [cytoplasm]. Genes: peg.310. EC 2.7.8.8
- Phosphatidylserine syntase (n-C14:0) (rxn09206): CDP-1,2-ditetradecanoylglycerol + L-serine => CMP + phosphatidylserine ditetradecanoyl [cytoplasm]. Genes: peg.310. EC 2.7.8.8
- Phosphatidylserine syntase (n-C14:1) (rxn09207): CDP-1,2-ditetradec-7-enoylglycerol + L-serine => CMP + phosphatidylserine ditetradec-7-enoyl [cytoplasm]. Genes: peg.310. EC 2.7.8.8
- Phosphatidylserine syntase (n-C16:1) (rxn09209): CDP-1,2-dihexadec-9-enoylglycerol + L-serine => CMP + phosphatidylserine dihexadec-9-enoyl [cytoplasm]. Genes: peg.310. EC 2.7.8.8
- Phosphatidylserine syntase (n-C18:1) (rxn09211): CDP-1,2-dioctadec-11-enoylglycerol + L-serine => CMP + phosphatidylserine dioctadec-11-enoyl [cytoplasm]. Genes: peg.310. EC 2.7.8.8
- isoheptadecanoyl-phosphatidate cytidylyltransferase (rxn10220): CTP + 1,2-diisoheptadecanoyl-sn-glycerol 3-phosphate <=> diphosphate + CDP-1,2-diisoheptadecanoylglycerol [cytoplasm]. Genes: peg.2227 or peg.1911. EC 2.7.7.41
- anteisoheptadecanoyl-phosphatidate cytidylyltransferase (rxn10221): CTP + 1,2-dianteisoheptadecanoyl-sn-glycerol 3-phosphate <=> diphosphate + CDP-1,2-dianteisoheptadecanoylglycerol [cytoplasm]. Genes: peg.2227 or peg.1911. EC 2.7.7.41
- isotetradecanoyl-phosphatidate cytidylyltransferase (rxn10222): CTP + 1,2-diisotetradecanoyl-sn-glycerol 3-phosphate <=> diphosphate + CDP-1,2-diisotetradecanoylglycerol [cytoplasm]. Genes: peg.2227 or peg.1911. EC 2.7.7.41
- isopentadecanoyl-phosphatidate cytidylyltransferase (rxn10223): CTP + 1,2-diisopentadecanoyl-sn-glycerol 3-phosphate <=> diphosphate + CDP-1,2-diisopentadecanoylglycerol [cytoplasm]. Genes: peg.2227 or peg.1911. EC 2.7.7.41
- anteisopentadecanoyl-phosphatidate cytidylyltransferase (rxn10224): CTP + 1,2-dianteisopentadecanoyl-sn-glycerol 3-phosphate <=> diphosphate + CDP-1,2-dianteisopentadecanoylglycerol [cytoplasm]. Genes: peg.2227 or peg.1911. EC 2.7.7.41
- isohexadecanoyl-phosphatidate cytidylyltransferase (rxn10225): CTP + 1,2-diisohexadecanoyl-sn-glycerol 3-phosphate <=> diphosphate + CDP-1,2-diisohexadecanoylglycerol [cytoplasm]. Genes: peg.2227 or peg.1911. EC 2.7.7.41
- isoheptadecanoyl-CDPdiacylglycerol-serine O-phosphatidyltransferase (rxn10226): L-serine + CDP-1,2-diisoheptadecanoylglycerol => CMP + Diisoheptadecanoylphosphatidylserine [cytoplasm]. Genes: peg.310. EC 2.7.8.8
- anteisoheptadecanoyl-CDPdiacylglycerol-serine O-phosphatidyltransferase (rxn10227): L-serine + CDP-1,2-dianteisoheptadecanoylglycerol => CMP + Dianteisoheptadecanoylphosphatidylserine [cytoplasm]. Genes: peg.310. EC 2.7.8.8
- isotetradecanoyl-CDPdiacylglycerol-serine O-phosphatidyltransferase (rxn10228): L-serine + CDP-1,2-diisotetradecanoylglycerol => CMP + Diisotetradecanoylphosphatidylserine [cytoplasm]. Genes: peg.310. EC 2.7.8.8
- isopentadecanoyl-CDPdiacylglycerol-serine O-phosphatidyltransferase (rxn10229): L-serine + CDP-1,2-diisopentadecanoylglycerol => CMP + Diisopentadecanoylphosphatidylserine [cytoplasm]. Genes: peg.310. EC 2.7.8.8
- anteisopentadecanoyl-CDPdiacylglycerol-serine O-phosphatidyltransferase (rxn10230): L-serine + CDP-1,2-dianteisopentadecanoylglycerol => CMP + Dianteisopentadecanoylphosphatidylserine [cytoplasm]. Genes: peg.310. EC 2.7.8.8
- isohexadecanoyl-CDPdiacylglycerol-serine O-phosphatidyltransferase (rxn10231): L-serine + CDP-1,2-diisohexadecanoylglycerol => CMP + Diisohexadecanoylphosphatidylserine [cytoplasm]. Genes: peg.310. EC 2.7.8.8
- isoheptadecanoyl-Diacylglycerol kinase (rxn10253): ADP + 1,2-diisoheptadecanoyl-sn-glycerol 3-phosphate <=> ATP + 1,2-Diisoheptadecanoyl-sn-glycerol [cytoplasm]. Genes: peg.3442. EC 2.7.1.107
- anteisoheptadecanoyl-Diacylglycerol kinase (rxn10254): ADP + 1,2-dianteisoheptadecanoyl-sn-glycerol 3-phosphate <=> ATP + 1,2-Dianteisoheptadecanoyl-sn-glycerol [cytoplasm]. Genes: peg.3442. EC 2.7.1.107
- isotetradecanoyl-Diacylglycerol kinase (rxn10255): ADP + 1,2-diisotetradecanoyl-sn-glycerol 3-phosphate <=> ATP + 1,2-Diisotetradecanoyl-sn-glycerol [cytoplasm]. Genes: peg.3442. EC 2.7.1.107
- isopentadecanoyl-Diacylglycerol kinase (rxn10256): ADP + 1,2-diisopentadecanoyl-sn-glycerol 3-phosphate <=> ATP + 1,2-Diisopentadecanoyl-sn-glycerol [cytoplasm]. Genes: peg.3442. EC 2.7.1.107
- anteisopentadecanoyl-Diacylglycerol kinase (rxn10257): ADP + 1,2-dianteisopentadecanoyl-sn-glycerol 3-phosphate <=> ATP + 1,2-Dianteisopentadecanoyl-sn-glycerol [cytoplasm]. Genes: peg.3442. EC 2.7.1.107
- isohexadecanoyl-Diacylglycerol kinase (rxn10258): ADP + 1,2-diisohexadecanoyl-sn-glycerol 3-phosphate <=> ATP + 1,2-Diisohexadecanoyl-sn-glycerol [cytoplasm]. Genes: peg.3442. EC 2.7.1.107
- isoheptadecanoyl-CDPdiacylglycerol:sn-glycerol-3-phosphate 3-phosphatidyltransferase (rxn10259): CMP + Diisoheptadecanoylphosphatidylglycerophosphate <=> sn-glycerol 3-phosphate + CDP-1,2-diisoheptadecanoylglycerol [cytoplasm]. Genes: peg.1201 or peg.1910. EC 2.7.8.5
- anteisoheptadecanoyl-CDPdiacylglycerol:sn-glycerol-3-phosphate 3-phosphatidyltransferase (rxn10260): CMP + Dianteisoheptadecanoylphosphatidylglycerophosphate <=> sn-glycerol 3-phosphate + CDP-1,2-dianteisoheptadecanoylglycerol [cytoplasm]. Genes: peg.1201 or peg.1910. EC 2.7.8.5
- isotetradecanoyl-CDPdiacylglycerol:sn-glycerol-3-phosphate 3-phosphatidyltransferase (rxn10261): CMP + Diisotetradecanoylphosphatidylglycerophosphate <=> sn-glycerol 3-phosphate + CDP-1,2-diisotetradecanoylglycerol [cytoplasm]. Genes: peg.1201 or peg.1910. EC 2.7.8.5
- isopentadecanoyl-CDPdiacylglycerol:sn-glycerol-3-phosphate 3-phosphatidyltransferase (rxn10262): CMP + Diisopentadecanoylphosphatidylglycerophosphate <=> sn-glycerol 3-phosphate + CDP-1,2-diisopentadecanoylglycerol [cytoplasm]. Genes: peg.1201 or peg.1910. EC 2.7.8.5
- anteisopentadecanoyl-CDPdiacylglycerol:sn-glycerol-3-phosphate 3-phosphatidyltransferase (rxn10263): CMP + Dianteisopentadecanoylphosphatidylglycerophosphate <=> sn-glycerol 3-phosphate + CDP-1,2-dianteisopentadecanoylglycerol [cytoplasm]. Genes: peg.1201 or peg.1910. EC 2.7.8.5
- isohexadecanoyl-CDPdiacylglycerol:sn-glycerol-3-phosphate 3-phosphatidyltransferase (rxn10264): CMP + Diisohexadecanoylphosphatidylglycerophosphate <=> sn-glycerol 3-phosphate + CDP-1,2-diisohexadecanoylglycerol [cytoplasm]. Genes: peg.1201 or peg.1910. EC 2.7.8.5
- ATP:2-amino-4-hydroxy-6-hydroxymethyl-7,8-dihydropteridine 6'-pyrophosphotransferase (rxn02503): AMP + H(+) + (7,8-dihydropterin-6-yl)methyl diphosphate <=> ATP + 6-hydroxymethyl-7,8-dihydropterin [cytoplasm]. Genes: peg.584 or peg.517. EC 2.7.6.3
- GDP:D-mannose-1-phosphate guanylyltransferase (rxn00640): GDP + alpha-D-mannose 1-phosphate + H(+) <=> GDP-alpha-D-mannose + phosphate [cytoplasm]. Genes: peg.239. EC 2.7.7.22
- UDP-N-acetylmuramoyl-L-alanyl-gamma-D-glutamyl-meso-2,6-diaminopimeloyl-D-alanyl-D-alanine:undecaprenyl-phosphate phospho-N-acetylmuramoyl-pentapeptide-transferase (rxn03904): UMP + di-trans,octa-cis-undecaprenyl diphospho-N-acetyl-alpha-D-muramoyl-L-alanyl-D-glutamyl-meso-2,6-diaminopimeloyl-D-alanyl-D-alanine <=> all-trans-undecaprenyl phosphate + UDP-N-acetylmuramoyl-L-alanyl-D-glutamyl-6-carboxy-L-lysyl-D-alanyl- D-alanine [cytoplasm]. Genes: peg.2375. EC 2.7.8.13
- ATP:Sedoheptulose 7-phosphate 1-phosphotransferase (rxn01343): ADP + H(+) + D-sedoheptulose 1,7-bisphosphate <=> ATP + D-sedoheptulose 7-phosphate [cytoplasm]. Genes: peg.3923. EC 2.7.1.11
- Phosphatidylglycerol synthase (n-C16:0) (rxn09111): CMP + Phosphatidylglycerophosphate dihexadecanoyl <=> sn-glycerol 3-phosphate + CDP-1,2-dihexadecanoylglycerol [cytoplasm]. Genes: peg.1201 or peg.1910. EC 2.7.8.5
- Phosphatidylglycerol synthase (n-C16:1) (rxn09112): CMP + Phosphatidylglycerophosphate dihexadec-9-enoyl <=> sn-glycerol 3-phosphate + CDP-1,2-dihexadec-9-enoylglycerol [cytoplasm]. Genes: peg.1201 or peg.1910. EC 2.7.8.5
- Phosphatidylglycerol synthase (n-C18:0) (rxn09113): CMP + Phosphatidylglycerophosphate dioctadecanoyl <=> 1,2-dioctadecanoyl-sn-glycero-3-cytidine 5'-diphosphate + sn-glycerol 3-phosphate [cytoplasm]. Genes: peg.1201 or peg.1910. EC 2.7.8.5
- Phosphatidylserine syntase (n-C16:0) (rxn09208): CDP-1,2-dihexadecanoylglycerol + L-serine => CMP + phosphatidylserine dihexadecanoyl [cytoplasm]. Genes: peg.310. EC 2.7.8.8
- Phosphatidylserine syntase (n-C18:0) (rxn09210): 1,2-dioctadecanoyl-sn-glycero-3-cytidine 5'-diphosphate + L-serine => CMP + phosphatidylserine dioctadecanoyl [cytoplasm]. Genes: peg.310. EC 2.7.8.8
- UTP:N-acetyl-alpha-D-glucosamine-1-phosphate uridylyltransferase (rxn00293): UTP + N-acetyl-D-mannosamine 1-phosphate + H(+) <=> diphosphate + UDP-N-acetyl-alpha-D-glucosamine [cytoplasm]. Genes: peg.2729. EC 2.7.7.23
- UDPMurAc(oyl-L-Ala-D-gamma-Glu-L-Lys-D-Ala-D-Ala):undecaprenyl-phosphate phospho-N-acetylmuramoyl-pentapeptide-transferase (rxn03903): UMP + Mur2Ac(oyl-L-Ala-gamma-D-Glu-L-Lys-D-Ala-D-Ala)-di-trans,octa-cis-undecaprenyl diphosphate <=> all-trans-undecaprenyl phosphate + UDP-N-acetyl-alpha-D-muramoyl-L-alanyl-gamma-D-glutamyl-L-lysyl-D-alanyl-D-alanine [cytoplasm]. Genes: peg.2375. EC 2.7.8.13
- ATP:D-glycero-beta-D-manno-heptose 7-phosphate 1-phosphotransferase (rxn03918): ADP + D-glycero-beta-D-manno-heptose 1,7-bisphosphate + H(+) <=> ATP + D-glycero-beta-D-manno-heptose 7-phosphate [cytoplasm]. Genes: peg.3916 and peg.3917. EC 2.7.1.167
- N-Acetylneuraminate pyruvate-lyase (N-acetyl-D-mannosamine-forming) (rxn01322): N-acetyl-D-mannosamine + pyruvate <=> N-acetylneuraminate [cytoplasm]. Genes: peg.1752. EC 2.7.1.59, 4.1.3.3, 4.2.1.66, 5.1.3.8
- CoA:apo-[acyl-carrier-protein] pantetheinephosphotransferase (rxn06023): adenosine 3',5'-bisphosphate + ACP <=> CoA + Apoprotein [acyl carrier protein] [cytoplasm]. Genes: peg.2427. EC 2.7.8.7
- ATP:4-(Cytidine 5'-diphospho)-2-C-methyl-D-erythritol 2-phosphotransferase (rxn03908): ADP + 4-CDP-2-C-methyl-D-erythritol 2-phosphate + H(+) <=> ATP + 4-CDP-2-C-methyl-D-erythritol [cytoplasm]. Genes: peg.2154. EC 2.7.1.148
- CTP: 2-C-Methyl-D-erythritol 4-phosphate cytidylyltransferase (rxn03907): CTP + H(+) + 2-C-methyl-D-erythritol 4-phosphate <=> diphosphate + 4-CDP-2-C-methyl-D-erythritol [cytoplasm]. Genes: peg.520. EC 2.7.7.60
- CDP-diacylglycerol synthetase (n-C14:0) (rxn08307): CTP + 1,2-ditetradecanoyl-sn-glycerol 3-phosphate <=> diphosphate + CDP-1,2-ditetradecanoylglycerol [cytoplasm]. Genes: peg.2227 or peg.1911. EC 2.7.7.41
- CDP-diacylglycerol synthetase (n-C14:1) (rxn08308): CTP + 1,2-ditetradec-7-enoyl-sn-glycerol 3-phosphate <=> diphosphate + CDP-1,2-ditetradec-7-enoylglycerol [cytoplasm]. Genes: peg.2227 or peg.1911. EC 2.7.7.41
- CDP-diacylglycerol synthetase (n-C16:0) (rxn08309): CTP + 1,2-dihexadecanoyl-sn-glycerol 3-phosphate <=> diphosphate + CDP-1,2-dihexadecanoylglycerol [cytoplasm]. Genes: peg.2227 or peg.1911. EC 2.7.7.41
- CDP-diacylglycerol synthetase (n-C16:1) (rxn08310): CTP + 1,2-dihexadec-9-enoyl-sn-glycerol 3-phosphate <=> diphosphate + CDP-1,2-dihexadec-9-enoylglycerol [cytoplasm]. Genes: peg.2227 or peg.1911. EC 2.7.7.41
- CDP-diacylglycerol synthetase (n-C18:0) (rxn08311): CTP + 1,2-dioctadecanoyl-sn-glycerol 3-phosphate <=> diphosphate + 1,2-dioctadecanoyl-sn-glycero-3-cytidine 5'-diphosphate [cytoplasm]. Genes: peg.2227 or peg.1911. EC 2.7.7.41
- CDP-diacylglycerol synthetase (n-C18:1) (rxn08312): CTP + 1,2-dioctadec-11-enoyl-sn-glycerol 3-phosphate <=> diphosphate + CDP-1,2-dioctadec-11-enoylglycerol [cytoplasm]. Genes: peg.2227 or peg.1911. EC 2.7.7.41
- ATP:dGMP phosphotransferase (rxn01509): ADP + dGDP <=> ATP + dGMP [cytoplasm]. Genes: peg.4332. EC 2.7.4.8
- ATP:GMP phosphotransferase (rxn00239): GMP + ATP <=> GDP + ADP [cytoplasm]. Genes: peg.4332. EC 2.7.4.8
- Guanylate kinase (rxn09562): GMP + dATP <=> GDP + dADP [cytoplasm]. Genes: peg.4332. EC 2.7.4.8
- ATP:guanosine 5'-phosphotransferase (rxn00914): GMP + ADP + H(+) <=> guanosine + ATP [cytoplasm]. Genes: peg.1115 or peg.3528. EC 2.7.1.73
- ATP:GTP 3'-diphosphotransferase (rxn00303): GTP + ATP <=> AMP + guanosine 3'-diphosphate 5'-triphosphate [cytoplasm]. Genes: peg.2421 or peg.2678. EC 2.7.6.5
- ATP:4-amino-5-hydroxymethyl-2-methylpyrimidine 5-phosphotransferase (rxn02484): 4-amino-2-methyl-5-(phosphooxymethyl)pyrimidine + ADP + H(+) <=> 4-amino-5-hydroxymethyl-2-methylpyrimidine + ATP [cytoplasm]. Genes: peg.1282. EC 2.7.1.49
- ATP:inosine 5'-phosphotransferase (rxn00835): IMP + ADP + H(+) <=> inosine + ATP [cytoplasm]. Genes: peg.1115 or peg.3528. EC 2.7.1.73
- ATP:UDP phosphotransferase (rxn00117): UTP + ADP <=> UDP + ATP [cytoplasm]. Genes: peg.746. EC 2.7.4.6
- ATP:CDP phosphotransferase (rxn00409): CDP + ATP <=> CTP + ADP [cytoplasm]. Genes: peg.746. EC 2.7.4.6
- ATP:nicotinamide-nucleotide adenylyltransferase (rxn02155): deamido-NAD(+) + diphosphate <=> nicotinate beta-D-ribonucleotide + ATP + H(+) [cytoplasm]. Genes: peg.2948. EC 2.7.7.18
- Phosphatidylglycerol synthase (n-C12:0) (rxn09108): CMP + Phosphatidylglycerophosphate (didodecanoyl, n-C12:0) <=> sn-glycerol 3-phosphate + CDP-1,2-didodecanoylglycerol [cytoplasm]. Genes: peg.1201 or peg.1910. EC 2.7.8.5
- ATP:sulfate adenylyltransferase (rxn00379): adenosine 5'-phosphosulfate + diphosphate <=> ATP + H(+) + sulfate [cytoplasm]. Genes: peg.2528 and peg.4204. EC 2.7.7.4
- ATP:UMP phosphotransferase (rxn00119): UDP + ADP <=> UMP + ATP [cytoplasm]. Genes: peg.2230. EC 2.7.4.22
- ATP:uridine 5'-phosphotransferase (rxn00709): uridine + ATP <=> ADP + UMP + H(+) [cytoplasm]. Genes: peg.4294. EC 2.7.1.48
- GTP:uridine 5'-phosphotransferase (rxn00713): uridine + GTP <=> GDP + UMP + H(+) [cytoplasm]. Genes: peg.4294. EC 2.7.1.48
- UTP:cytidine 5'-phosphotransferase (rxn00368): UTP + cytidine <=> UDP + CMP + H(+) [cytoplasm]. Genes: peg.4294. EC 2.7.1.48
- UTP:uridine 5'-phosphotransferase (rxn00712): UTP + uridine <=> UDP + UMP + H(+) [cytoplasm]. Genes: peg.4294. EC 2.7.1.48
- ITP:cytidine 5'-phosphotransferase (rxn00707): CMP + IDP + H(+) <=> ITP + cytidine [cytoplasm]. Genes: peg.4356. EC 2.7.1.48
- ATP:IDP phosphotransferase (rxn00515): ITP + ADP <=> IDP + ATP [cytoplasm]. Genes: peg.746. EC 2.7.4.6
- ATP:D-ribose-5-phosphate diphosphotransferase (rxn00770): alpha-D-ribofuranose 5-phosphate + ATP <=> 5-phospho-alpha-D-ribose 1-diphosphate + AMP + 3 H(+) [cytoplasm]. Genes: peg.2155. EC 2.7.6.1
- Sulfate adenyltransferase (rxn09240): adenosine 5'-phosphosulfate + GDP + diphosphate + phosphate <=> GTP + ATP + sulfate + H2O [cytoplasm]. Genes: peg.2528 and peg.4204. EC 2.7.7.4
- ITP:uridine 5'-phosphotransferase (rxn00715): uridine + ITP <=> IDP + UMP + H(+) [cytoplasm]. Genes: peg.4294. EC 2.7.1.48
- ATP:N-acyl-D-mannosamine 6-phosphotransferase (rxn01951): N-acetyl-D-mannosamine + ATP + H(+) <=> N-acetyl-D-mannosamine 6-phosphate + ADP [cytoplasm]. Genes: peg.1758. EC 2.7.1.60
- ATP:adenylylsulfate 3'-phosphotransferase (rxn00361): adenosine 5'-phosphosulfate + ATP <=> 3'-phosphoadenylyl sulfate + ADP + H(+) [cytoplasm]. Genes: peg.2527. EC 2.7.1.25
- ATP:pantetheine-4'-phosphate adenylyltransferase (rxn02175): 3'-dephospho-CoA + diphosphate <=> ATP + H(+) + (R)-4'-phosphopantetheine [cytoplasm]. Genes: peg.220. EC 2.7.7.3
- ATP:GDP phosphotransferase (rxn00237): GDP + ATP <=> GTP + ADP [cytoplasm]. Genes: peg.746. EC 2.7.4.6
- ATP:CMP phosphotransferase (rxn00364): CDP + ADP <=> CMP + ATP [cytoplasm]. Genes: peg.4356. EC 2.7.4.25
- CDP-diacylglycerol synthetase (n-C12:0) (rxn08306): CTP + 1,2-didodecanoyl-sn-glycerol 3-phosphate <=> diphosphate + CDP-1,2-didodecanoylglycerol [cytoplasm]. Genes: peg.2227 or peg.1911. EC 2.7.7.41
- dATP:cytidine 5'-phosphotransferase (rxn01128): CMP + H(+) + dADP <=> cytidine + dATP [cytoplasm]. Genes: peg.4294. EC 2.7.1.48
- dATP:uridine 5'-phosphotransferase (rxn01129): uridine + dATP <=> UMP + H(+) + dADP [cytoplasm]. Genes: peg.4294. EC 2.7.1.48
- dCTP:cytidine 5'-phosphotransferase (rxn01705): CMP + H(+) + dCDP <=> cytidine + dCTP [cytoplasm]. Genes: peg.4294. EC 2.7.1.48
- dCTP:uridine 5'-phosphotransferase (rxn01674): uridine + dCTP <=> UMP + H(+) + dCDP [cytoplasm]. Genes: peg.4294. EC 2.7.1.48
- dGTP:cytidine 5'-phosphotransferase (rxn01510): CMP + H(+) + dGDP <=> cytidine + dGTP [cytoplasm]. Genes: peg.4294. EC 2.7.1.48
- dGTP:uridine 5'-phosphotransferase (rxn01370): uridine + dGTP <=> UMP + H(+) + dGDP [cytoplasm]. Genes: peg.4294. EC 2.7.1.48
- ATP:dephospho-CoA 3'-phosphotransferase (rxn00100): 3'-dephospho-CoA + ATP => ADP + CoA + H(+) [cytoplasm]. Genes: peg.4249. EC 2.7.1.24
- dTTP:cytidine 5'-phosphotransferase (rxn01515): CMP + dTDP + H(+) <=> cytidine + dTTP [cytoplasm]. Genes: peg.4294. EC 2.7.1.48
- dTTP:uridine 5'-phosphotransferase (rxn01516): uridine + dTTP <=> UMP + dTDP + H(+) [cytoplasm]. Genes: peg.4294. EC 2.7.1.48
- dUTP:cytidine 5'-phosphotransferase (rxn01706): CMP + H(+) + dUDP <=> cytidine + dUTP [cytoplasm]. Genes: peg.4294. EC 2.7.1.48
- dUTP:uridine 5'-phosphotransferase (rxn01679): uridine + dUTP <=> UMP + H(+) + dUDP [cytoplasm]. Genes: peg.4294. EC 2.7.1.48
- ATP:3-phospho-D-glycerate 1-phosphotransferase (rxn01100): (2R)-3-phospho-glyceroyl phosphate + ADP <=> ATP + (2R)-3-phosphoglycerate [cytoplasm]. Genes: peg.4363. EC 2.7.2.3
- ATP:D-galactose 1-phosphotransferase (rxn00808): D-galactose + ATP <=> ADP + alpha-D-galactose 1-phosphate + H(+) [cytoplasm]. Genes: peg.4188. EC 2.7.1.6
- ATP:glycerol 3-phosphotransferase (rxn00615): ADP + sn-glycerol 3-phosphate + H(+) <=> ATP + glycerol [cytoplasm]. Genes: peg.3472. EC 2.7.1.30
- ATP:D-Gluconate 6-phosphotransferase (rxn01275): ADP + 6-phospho-D-gluconate + H(+) <=> D-gluconate + ATP [cytoplasm]. Genes: peg.283. EC 2.7.1.12
- dTTP:alpha-D-glucose-1-phosphate thymidylyltransferase (rxn01675): diphosphate + dTDP-alpha-D-glucose <=> alpha-D-glucose 1-phosphate + H(+) + dTTP [cytoplasm]. EC 2.7.7.24
- UTP:alpha-D-galactose-1-phosphate uridylyltransferase (rxn00355): UTP + alpha-D-galactose 1-phosphate + H(+) <=> UDP-alpha-D-galactose + diphosphate [cytoplasm]. Genes: peg.1577. EC 2.7.7.10, 2.7.7.64, 2.7.7.9
- ATP:alpha-D-glucose-1-phosphate adenylyltransferase (rxn00695): diphosphate + ADP-alpha-D-glucose <=> alpha-D-glucose 1-phosphate + ATP + H(+) [cytoplasm]. Genes: peg.1704 or peg.3427. EC 2.7.7.27
- ATP:D-tagatose-6-phosphate 1-phosphotransferase (rxn02314): D-tagatofuranose 6-phosphate + ATP <=> ADP + D-tagatofuranose 1,6-bisphosphate + H(+) [cytoplasm]. Genes: peg.3923 or peg.3249. EC 2.7.1.144
- ATP:D-fructose-6-phosphate 1-phosphotransferase (rxn00545): beta-D-fructose 6-phosphate + ATP <=> ADP + beta-D-fructose 1,6-bisphosphate + H(+) [cytoplasm]. Genes: peg.3923. EC 2.7.1.11
- ATP:D-fructose-1-phosphate 6-phosphotransferase (rxn01492): ADP + beta-D-fructose 1,6-bisphosphate + H(+) <=> beta-D-fructose 1-phosphate + ATP [cytoplasm]. Genes: peg.3249. EC 2.7.1.56
- CTP:3-deoxy-D-manno-octulosonate cytidylyltransferase (rxn02405): CTP + 3-deoxy-D-manno-octulosonate => diphosphate + CMP-3-deoxy-beta-D-manno-octulosonate [cytoplasm]. Genes: peg.1850. EC 2.7.7.38
- R02750 (rxn01987): ADP + 2-deoxy-D-ribose 5-phosphate + H(+) <=> ATP + 2-deoxy-D-ribose [cytoplasm]. Genes: peg.2873. EC 2.7.1.15, 2.7.1.229
- UTP:alpha-D-glucose-1-phosphate uridylyltransferase (rxn00213): UTP + alpha-D-glucose 1-phosphate + H(+) <=> diphosphate + UDP-alpha-D-glucose [cytoplasm]. Genes: peg.390. EC 2.7.7.9
- R05223 (rxn03538): GMP + adenosylcob(III)alamin + H(+) <=> adenosylcob(III)inamide-GDP + alpha-ribazole [cytoplasm]. Genes: peg.1224. EC 2.7.8.26
- R06558 (rxn04413): GDP + adenosylcob(III)inamide phosphate + H(+) <=> GTP + adenosylcob(III)inamide [cytoplasm]. Genes: peg.1225. EC 2.7.1.156
- ATP:D-ribose 5-phosphotransferase (rxn00772): ADP + alpha-D-ribofuranose 5-phosphate <=> D-ribose + ATP + H(+) [cytoplasm]. Genes: peg.2873. EC 2.7.1.15
- R05222 (rxn03537): GTP + adenosylcob(III)inamide phosphate + H(+) <=> diphosphate + adenosylcob(III)inamide-GDP [cytoplasm]. Genes: peg.1225. EC 2.7.7.62
- R05221 (rxn03536): ADP + adenosylcob(III)inamide phosphate + H(+) <=> adenosylcob(III)inamide + ATP [cytoplasm]. Genes: peg.1225. EC 2.7.1.156
- ATP:cytidine 5'-phosphotransferase (rxn00365): CMP + ADP + H(+) <=> cytidine + ATP [cytoplasm]. Genes: peg.4294. EC 2.7.1.48
- GTP:cytidine 5'-phosphotransferase (rxn00369): GDP + CMP + H(+) <=> GTP + cytidine [cytoplasm]. Genes: peg.4294. EC 2.7.1.48
- ATP:D-glycero-beta-D-manno-heptose 1-phosphate adenylyltransferase (rxn03916): ADP-D-glycero-beta-D-manno-heptose + diphosphate <=> D-glycero-beta-D-manno-heptose 1-phosphate + ATP + H(+) [cytoplasm]. Genes: peg.3916 and peg.3917. EC 2.7.7.70
- ATP:riboflavin 5'-phosphotransferase (rxn00392): ADP + FMN <=> ATP + 2 H(+) + riboflavin [cytoplasm]. Genes: peg.671. EC 2.7.1.26
- ATP:FMN adenylyltransferase (rxn00122): FMN + ATP + H(+) => diphosphate + FAD [cytoplasm]. Genes: peg.671. EC 2.7.7.2
- ATP:N-acetyl-L-glutamate 5-phosphotransferase (rxn01917): ADP + N-acetyl-L-glutamyl 5-phosphate <=> ATP + N-acetyl-L-glutamate [cytoplasm]. Genes: peg.2612. EC 2.7.2.8
- ATP:L-aspartate 4-phosphotransferase (rxn00337): ADP + 4-phospho-L-aspartate <=> L-aspartate + ATP [cytoplasm]. Genes: peg.386 or peg.539 or peg.4235 or peg.2653. EC 2.7.2.4
- ATP:acetate phosphotransferase (rxn00225): ADP + acetyl phosphate <=> ATP + acetate [cytoplasm]. Genes: peg.1084 or peg.2974. EC 2.7.2.1
- ATP:AMP phosphotransferase (rxn00097): 2 ADP <=> AMP + ATP [cytoplasm]. Genes: peg.973. EC 2.7.4.3
- adenylate kinase (Inorganic triphosphate) (rxn10052): ADP + diphosphate <=> AMP + H(+) + triphosphate [cytoplasm]. Genes: peg.973. EC 2.7.4.3
- ATP:nicotinamide-nucleotide adenylyltransferase (rxn00105): diphosphate + NAD(+) <=> ATP + H(+) + beta-nicotinamide D-ribonucleotide [cytoplasm]. Genes: peg.2948. EC 2.7.7.1, 2.7.7.18
- ATP:propanoate phosphotransferase (rxn00985): propanoate + ATP <=> ADP + propanoyl phosphate [cytoplasm]. Genes: peg.1084 or peg.2974. EC 2.7.2.15, 2.7.2.1
- ATP:dAMP phosphotransferase (rxn01127): ADP + dADP <=> ATP + dAMP [cytoplasm]. Genes: peg.973. EC 2.7.4.3, 2.7.4.4
- ATP:dGDP phosphotransferase (rxn01353): ADP + dGTP <=> ATP + dGDP [cytoplasm]. Genes: peg.746. EC 2.7.4.6
- ATP:dCMP phosphotransferase (rxn01219): ADP + dCDP <=> ATP + dCMP [cytoplasm]. Genes: peg.4356. EC 2.7.4.25
- diacylglycerol kinase (n-C12:0) (rxn08294): ADP + 1,2-didodecanoyl-sn-glycerol 3-phosphate <=> ATP + 1,2-Diacyl-sn-glycerol (didodecanoyl, n-C12:0) [cytoplasm]. Genes: peg.3442. EC 2.7.1.107
- diacylglycerol kinase (n-C14:1) (rxn08296): ADP + 1,2-ditetradec-7-enoyl-sn-glycerol 3-phosphate <=> ATP + 1,2-Diacyl-sn-glycerol (ditetradec-7-enoyl, n-C14:1) [cytoplasm]. Genes: peg.3442. EC 2.7.1.107
- diacylglycerol kinase (n-C16:1) (rxn08298): ADP + 1,2-dihexadec-9-enoyl-sn-glycerol 3-phosphate <=> ATP + 1,2-Diacyl-sn-glycerol (dihexadec-9-enoyl, n-C16:1) [cytoplasm]. Genes: peg.3442. EC 2.7.1.107
- diacylglycerol kinase (n-C18:1) (rxn08300): ADP + 1,2-dioctadec-11-enoyl-sn-glycerol 3-phosphate <=> ATP + 1,2-Diacyl-sn-glycerol (dioctadec-11-enoyl, n-C18:1) [cytoplasm]. Genes: peg.3442. EC 2.7.1.107
- ATP:dTMP phosphotransferase (rxn01513): ADP + dTDP <=> ATP + dTMP [cytoplasm]. Genes: peg.1991. EC 2.7.4.9
- ATP:deoxyuridine 5'-phosphotransferase (rxn01518): ADP + H(+) + dUMP <=> ATP + 2'-deoxyuridine [cytoplasm]. Genes: peg.1153. EC 2.7.1.21
